Vitamin B2 metabolism in Streptococcus pseudopneumoniae IS7493
Subsystem of AGORA2 Streptococcus pseudopneumoniae IS7493, a genome-scale metabolic model of Streptococcus pseudopneumoniae IS7493, version 2.01. It holds 12 reactions and 10 genes.

reaction | equation | compartment | EC | gene rule | PMID
3,4-Dihydroxy-2-butanone-4-phosphate synthase | D-ribulose 5-phosphate(2-) => 3,4-dihydroxy-2-butanone 4-phosphate + Formate + H+ | cytosol | 4.1.99.12 | 1054460.4.299_6.peg | -
riboflavin synthase | 4-(1-D-Ribitylamino)-5-aminouracil + 3,4-dihydroxy-2-butanone 4-phosphate => 6,7-Dimethyl-8-(1-D-ribityl)lumazine + 2 H2O + phosphate | cytosol | 2.5.1.9 | 1054460.4.298_8.peg | -
riboflavin synthase | 2 6,7-Dimethyl-8-(1-D-ribityl)lumazine => 4-(1-D-Ribitylamino)-5-aminouracil + Riboflavin | cytosol | 2.5.1.9 | 1054460.4.300_10.peg | -
Riboflavin Kinase | ATP + Riboflavin => ADP + FMN + H+ | cytosol | 2.7.1.26 | 1054460.4.1097_17_19.peg | -
FMN Adenylyltransferase | ATP + FMN + H+ => FAD + Diphosphate | cytosol | 2.7.7.2 | 1054460.4.1097_17_19.peg | -
Ferroxidase | 4 Fe2+ + 4 H+ + O2 => 4 Fe3+ + 2 H2O | cytosol | 1.16.3.1 | g.23632.CDS.1207 | -
GTP cyclohydrolase II | GTP + 3 H2O => 2,5-Diamino-6-hydroxy-4-(5-phosphoribosylamino)-pyrimidine + Formate + 2 H+ + Diphosphate | cytosol | 3.5.4.25 | 1054460.4.299_6.peg | -
diaminohydroxyphosphoribosylaminopyrimidine deaminase | 2,5-Diamino-6-hydroxy-4-(5-phosphoribosylamino)-pyrimidine + H2O + H+ => 5-Amino-6-(5-phosphoribosylamino)uracil + Ammonium | cytosol | 3.5.4.26 | g.23632.CDS.461 and g.23632.CDS.461 | -
5-amino-6-(5-phosphoribosylamino)uracil reductase | 5-Amino-6-(5-phosphoribosylamino)uracil + H+ + NADPH => 5-Amino-6-(5-phosphoribitylamino)uracil + NADP+ | cytosol | 1.1.1.193 | 1054460.4.301_2_5.peg | -
GTP cyclohydrolase II (25drapp) | GTP + 3 H2O => 2,5-Diamino-6-(ribosylamino)-4-(3H)-pyrimidinone 5-phosphate + Formate + 2 H+ + Diphosphate | cytosol | 3.5.4.25 | 1054460.4.peg.299 | -
diaminohydroxyphosphoribosylaminopryrimidine deaminase (25drapp) | 2,5-Diamino-6-(ribosylamino)-4-(3H)-pyrimidinone 5-phosphate + H2O + H+ => 5-Amino-6-(5-phosphoribosylamino)uracil + Ammonium | cytosol | 3.5.4.26 | 1054460.4.301_2_5.peg | -
GTP diphosphokinase | ATP + GTP => AMP + Guanosine 3-diphosphate 5-triphosphate + H+ | cytosol | 2.7.6.5 | g.23632.CDS.1177 or g.23632.CDS.1733 | -